Tetrahydrofolate biosynthesis in Pseudonocardia benzenivorans CB1190

Class: Cofactor biosynthesis. Proteins placed by automatic annotation (unreviewed entries).

Sub-pathway: 2-amino-4-hydroxy-6-hydroxymethyl-7,8-dihydropteridine diphosphate from 7,8-dihydroneopterin triphosphate
Step 3 of 4: dihydroneopterin aldolase (EC 4.1.2.25). Genes: Psed_6124 (F4CLU4)
  7,8-dihydroneopterin = 6-hydroxymethyl-7,8-dihydropterin + glycolaldehyde [RHEA:10540]
Step 4 of 4: 2-amino-4-hydroxy-6-hydroxymethyldihydropteridine diphosphokinase (EC 2.7.6.3). Genes: Psed_6123 (F4CLU3)
  6-hydroxymethyl-7,8-dihydropterin + ATP = (7,8-dihydropterin-6-yl)methyl diphosphate + AMP + H(+) [RHEA:11412]

Sub-pathway: 7,8-dihydrofolate from 2-amino-4-hydroxy-6-hydroxymethyl-7,8-dihydropteridine diphosphate and 4-aminobenzoate
Step 1 of 2: dihydropteroate synthase (EC 2.5.1.15). Genes: Psed_6125 (F4CLU5)
  (7,8-dihydropterin-6-yl)methyl diphosphate + 4-aminobenzoate = 7,8-dihydropteroate + diphosphate [RHEA:19949]

Not placed at a step:
Other members. Genes: Psed_1017 (F4CMC8)
